A KEGG organism pathway
Organism: Ferrigenium kumadai (Prokaryotes > Bacteria > Betaproteobacteria > Ferrigenium)
The steps and any description are KEGG's general ones. This genome's genes are matched to them by orthology.

Genes
- hfq (FGKAn22_13810): RNA-binding protein Hfq [K03666]
- trpE (FGKAn22_03020): anthranilate synthase component 1 [K01657; EC 4.1.3.27]
- pabA (FGKAn22_03000): glutamine amidotransferase [K01658; EC 4.1.3.27]
- FGKAn22_17240: glycosyl transferase [K12990; EC 2.4.1.-]
- rfbF (FGKAn22_17250): dTDP-rhamnosyl transferase RfbF [K12990; EC 2.4.1.-]
- FGKAn22_07060: phenazine biosynthesis protein [K06998; EC 5.3.3.17]
- flhD (FGKAn22_04240): flagellar transcriptional regulator FlhD [K02403]
- FGKAn22_14160: hypothetical protein [K02403]
- flhC (FGKAn22_04250): flagellar transcriptional regulator FlhC [K02402]
- kdpE (FGKAn22_10850): DNA-binding response regulator [K07667]
- FGKAn22_08140: AMP-dependent synthetase [K01897; EC 6.2.1.3]
- FGKAn22_02780: hypothetical protein [K10914]
- FGKAn22_21560: hypothetical protein [K10914]
- ribD (FGKAn22_19150): riboflavin biosynthesis protein RibD [K11752; EC 3.5.4.26, 1.1.1.193]
- FGKAn22_20520: RND transporter [K18139]
- cusC (FGKAn22_23820): adeC/adeK/oprM family multidrug efflux complex outer membrane factor [K18139]
- yidC (FGKAn22_24270): membrane protein insertase YidC [K03217]
- secE (FGKAn22_18750): protein translocase subunit SecE [K03073]
- FGKAn22_07390: hypothetical protein [K03075]
- secY (FGKAn22_18420): protein translocase subunit SecY [K03076]
- yajC (FGKAn22_16700): preprotein translocase subunit YajC [K03210]
- secA (FGKAn22_21570): protein translocase subunit SecA [K03070; EC 7.4.2.8]
- FGKAn22_05070: hypothetical protein [K03110]
- secB (FGKAn22_03300): protein-export protein SecB [K03071]
- ffh (FGKAn22_03080): signal recognition particle protein [K03106; EC 3.6.5.4]
- FGKAn22_15750: hypothetical protein

This pathway is Quorum sensing - Ferrigenium kumadai.
KEGG pathway fku02024
Class: Cellular Processes > Cellular community - prokaryotes

Quorum sensing (QS) is a regulatory system that allows bacteria to share information about cell density and adjust gene expression accordingly. All QS bacteria produce and release chemical signal molecules called autoinducers (AIs) that increase in concentration as a function of cell density. The most commonly studied AIs belong to one of the following three categories: acylated homoserine lactones, also referred to as AI-1, used by Gram-negative bacteria; peptide signals, used by Gram-positive bacteria; and AI-2, used by both Gram-negative and Gram-positive bacteria. QS can be divided into at least 4 steps: production of AIs by the bacterial cell; release of AIs, either actively or passively, into the surrounding environment; recognition of AIs by specific receptors; and leading to changes in gene regulation once they exceed a threshold concentration. The processes controlled by QS include virulence, competence, conjugation, antibiotic production, motility, sporulation, and biofilm formation.
